Organism: Nocardia macrotermitis. Proteins placed by automatic annotation (unreviewed entries).

Member: glucose-1-phosphate adenylyltransferase (EC 2.7.7.27). Genes: glgC_1 (NRB20_29720, A0A7K0D2E1)
  alpha-D-glucose 1-phosphate + ATP + H(+) = ADP-alpha-D-glucose + diphosphate [RHEA:12120]
Other members. Genes: glgB (NRB20_68600, A0A7K0DDN3)

Pathway: glycogen biosynthesis (glycan biosynthesis) in Nocardia macrotermitis.
